Organism: Vreelandella glaciei. Proteins placed by automatic annotation (unreviewed entries).

Sub-pathway: GMP from XMP (L-Gln route)
Step 1 of 1: GMP synthase (glutamine-hydrolyzing) (EC 6.3.5.2). Genes: guaA (HZS80_16485, A0A7Z0RZY8)
  XMP + L-glutamine + ATP + H2O = GMP + L-glutamate + AMP + diphosphate + 2 H(+) [RHEA:11680]

Pathway: GMP biosynthesis (purine metabolism) in Vreelandella glaciei.
